Protoheme biosynthesis in Spirosoma endbachense

Class: Porphyrin-containing compound metabolism. Proteins placed by automatic annotation (unreviewed entries).

Sub-pathway: protoheme from protoporphyrin-IX
Step 1 of 1: protoporphyrin ferrochelatase (EC 4.98.1.1); coproporphyrin ferrochelatase (EC 4.99.1.9). Genes: hemH (GJR95_00445, A0A6P1VLM9)
  heme b + 2 H(+) = protoporphyrin IX + Fe(2+) [RHEA:22584]
  Fe-coproporphyrin III + 2 H(+) = coproporphyrin III + Fe(2+) [RHEA:49572]

Not placed at a step:
Member: coproporphyrinogen III oxidase (coproporphyrin-forming) (EC 1.3.3.15). Genes: hemG (GJR95_04165, A0A6P1VNJ1)
  coproporphyrinogen III + 3 O2 = coproporphyrin III + 3 H2O2 [RHEA:43436]
